Organism: Helicobacter saguini. Proteins placed by automatic annotation (unreviewed entries).

Other members. Genes: LS64_010860 (A0A347VRA7)

Pathway: L-methionine biosynthesis via salvage pathway (amino-acid biosynthesis) in Helicobacter saguini.
